Myo-inositol degradation into D-glucuronate in Crucibulum laeve

Class: Polyol metabolism. Proteins placed by automatic annotation (unreviewed entries).

Sub-pathway: D-glucuronate from myo-inositol
Step 1 of 1: inositol oxygenase (EC 1.13.99.1). Genes: BDQ12DRAFT_606573 (A0A5C3M1Q0), BDQ12DRAFT_682391 (A0A5C3M5V2)
  myo-inositol + O2 = D-glucuronate + H2O + H(+) [RHEA:23696]
